L-threonine biosynthesis in Algisphaera agarilytica

Class: Amino-acid biosynthesis. Proteins placed by automatic annotation (unreviewed entries).

Sub-pathway: L-threonine from L-aspartate
Step 1 of 5: aspartate kinase (EC 2.7.2.4). Genes: HNQ40_003121 (A0A7X0H8M6)
  L-aspartate + ATP = 4-phospho-L-aspartate + ADP [RHEA:23776]
Step 2 of 5: aspartate-semialdehyde dehydrogenase (EC 1.2.1.11). Genes: asd (HNQ40_003288, A0A7X0H9B2)
  L-aspartate 4-semialdehyde + phosphate + NADP(+) = 4-phospho-L-aspartate + NADPH + H(+) [RHEA:24284]
Step 5 of 5: threonine synthase (EC 4.2.3.1). Genes: HNQ40_000475 (A0A7X0LJD9)
  O-phospho-L-homoserine + H2O = L-threonine + phosphate [RHEA:10840]

Not placed at a step:
Other members. Genes: HNQ40_000263 (A0A7X0H375)
